Organism: Rattus norvegicus (translated from human by orthology)

Regulation collected from pathway and interaction resources:
- Npy (Pro-neuropeptide Y) activates [this gene product] [CellCall, CellChatDB, CellPhoneDB, CellTalkDB, EMBRACE, Fantom5, Guide2Pharma, HINT, HPMR, HPRD, KEGG, Lit-BM-17, Ramilowski2015, SIGNOR, SPIKE, STRING, Wang, connectomeDB2020, iTALK, scConnect; PMID 12007534, 7559383, 9001438, 9549761, 35507650, 23597562, 16189514]
- Pyy activates [this gene product] [CellChatDB, CellPhoneDB, CellTalkDB, Fantom5, Guide2Pharma, HPMR, HPRD, Ramilowski2015, STRING, connectomeDB2020, iTALK, scConnect; PMID 9549761, 12665544, 127]
- Ppy (Pancreatic polypeptide prohormone) acts on [this gene product] [CellChatDB, CellPhoneDB, CellTalkDB, EMBRACE, Fantom5, STRING, iTALK; PMID 15966750]
- Signalling regulators without a cited paper, each activates [this gene product]: A6HND0, Agt, Cxcl12 [KEGG]
- Transcription factors without a cited paper, each induces transcription of [this gene product]: Nfkb1 [RegNetwork, TFactS, TRED, DoRothEA confidence D]
- Binding partners, no direction known: D4A2D8 [HPRD, SPIKE; PMID 15231747, 17145710]

Target: A6KFL5
Identifier: A6KFL5